Organism: Bacteroides helcogenes P 36-108. Proteins placed by automatic annotation (unreviewed entries).

Sub-pathway: UMP from uridine
Step 1 of 1: uridine/cytidine kinase (EC 2.7.1.48). Genes: udk (Bache_3005, E6SPV8)
  uridine + ATP = UMP + ADP + H(+) [RHEA:16825]
  cytidine + ATP = CMP + ADP + H(+) [RHEA:24674]

Pathway: UMP biosynthesis via salvage pathway (pyrimidine metabolism) in Bacteroides helcogenes P 36-108.
